Carbohydrate metabolism > starch metabolism > degradation > dephosphorylation > phosphoglucan phosphatase (SEX4)
Zea mays, MapMan bin assignment (MapMan store resource 537)

Identifier: 3.2.3.2.1
Parent bin: Carbohydrate metabolism > starch metabolism > degradation > dephosphorylation

Genes assigned to this bin (1):
- LOC100216768 (uncharacterized LOC100216768)
